Purine metabolism in unclassified Ruminococcaceae (metagenomic species pangenome msp_1438)
Subsystem of Gut microbiome atlas model msp_1438, a genome-scale metabolic model of unclassified Ruminococcaceae (metagenomic species pangenome msp_1438). It holds 63 reactions.
The model file names no subsystems; reactions are grouped by the subsystem or pathway that their identifiers have in BiGG, VMH, KEGG or MetaCyc, so a group may be only a fragment of its pathway.

1. ATP phosphohydrolase (protein-secreting) (rxn00062), EC 3.6.1.3, 3.6.1.5, 3.6.1.8, 3.6.1.15, 3.6.3.1, 3.6.3.2, 3.6.3.3, 3.6.3.4, 3.6.3.5, 3.6.3.6, 3.6.3.7, 3.6.3.8, 3.6.3.9, 3.6.3.10, 3.6.3.11, 3.6.3.12, 3.6.3.14, 3.6.3.15, 3.6.3.16, 3.6.3.17, 3.6.3.18, 3.6.3.19, 3.6.3.20, 3.6.3.21, 3.6.3.22, 3.6.3.23, 3.6.3.24, 3.6.3.25, 3.6.3.26, 3.6.3.27, 3.6.3.28, 3.6.3.29, 3.6.3.30, 3.6.3.31, 3.6.3.32, 3.6.3.33, 3.6.3.34, 3.6.3.35, 3.6.3.36, 3.6.3.37, 3.6.3.38, 3.6.3.39, 3.6.3.40, 3.6.3.41, 3.6.3.42, 3.6.3.43, 3.6.3.44, 3.6.3.46, 3.6.3.47, 3.6.3.48, 3.6.3.49, 3.6.3.50, 3.6.3.51, 3.6.3.52, 3.6.3.53, 3.6.4.1, 3.6.4.2, 3.6.4.3, 3.6.4.4, 3.6.4.5, 3.6.4.6, 3.6.4.7, 3.6.4.8, 3.6.4.9, 3.6.4.10, 3.6.4.11, 3.6.1.-
   H2O + ATP => ADP + Phosphate + H+  (cytosol)

2. ATP pyrophosphate-lyase (cyclizing) (rxn00065), EC 4.6.1.1
   ATP => PPi + cAMP  (cytosol)

3. ATP:AMP phosphotransferase (rxn00097), EC 2.7.4.3
   ATP + AMP <=> 2 ADP  (cytosol)

4. Adenosine 5'-monophosphate phosphohydrolase (rxn00132), EC 3.1.3.5, 3.1.3.5
   H2O + AMP => Phosphate + H+ + Adenosine  (cytosol)

5. Adenosine:orthophosphate ribosyltransferase (rxn01138), EC 2.4.2.1
   Phosphate + H+ + Adenosine <=> Adenine + Ribose 1-phosphate  (cytosol)

6. AMP:pyrophosphate phosphoribosyltransferase (rxn00139), EC 2.4.2.7, 2.4.2.8
   PRPP + Adenine => PPi + AMP  (cytosol)

7. Deoxyadenosine:orthophosphate ribosyltransferase (rxn01859), EC 2.4.2.1, 2.4.2.4
   Phosphate + H+ + Deoxyadenosine <=> Adenine + deoxyribose-1-phosphate  (cytosol)

8. Deoxyguanosine:orthophosphate ribosyltransferase (rxn01446), EC 2.4.2.1, 2.4.2.4
   Phosphate + H+ + Deoxyguanosine <=> Guanine + deoxyribose-1-phosphate  (cytosol)

9. GMP:pyrophosphate phosphoribosyltransferase (rxn00915), EC 2.4.2.7, 2.4.2.8, 2.4.2.22
   PRPP + Guanine => PPi + GMP  (cytosol)

10. ATP:(d)GMP phosphotransferase (rxn00239), EC 2.7.4.8
   ATP + GMP <=> ADP + GDP  (cytosol)

11. Guanosine 5'-monophosphate phosphohydrolase (rxn00913), EC 3.1.3.5, 3.1.3.5
   H2O + GMP => Phosphate + H+ + Guanosine  (cytosol)

12. guanosine:orthophosphate ribosyltransferase (rxn01548), EC 2.4.2.1, 2.4.2.15
   Phosphate + H+ + Guanosine <=> Guanine + Ribose 1-phosphate  (cytosol)

13. Guanine aminohydrolase (rxn01225), EC 3.5.4.3
   H2O + H+ + Guanine => NH3 + XAN  (cytosol)

14. XMP:pyrophosphate phosphoribosyltransferase (rxn01544), EC 2.4.2.22, 2.4.2.8
   PRPP + XAN => PPi + XMP  (cytosol)

15. IMP:NAD+ oxidoreductase (rxn00834), EC 1.1.1.205
   H2O + NAD + IMP <=> NADH + H+ + XMP  (cytosol)

16. Xanthosine-5'-phosphate:ammonia ligase (AMP-forming) (rxn00916), EC 6.3.4.1, 6.3.5.2
   ATP + NH3 + XMP <=> PPi + AMP + H+ + GMP  (cytosol)

17. Xanthosine-5'-phosphate:L-glutamine amido-ligase (AMP-forming) (rxn00917), EC 6.3.5.2
   H2O + ATP + L-Glutamine + XMP => PPi + AMP + L-Glutamate + H+ + GMP  (cytosol)

18. Xanthosine 5'-phosphate phosphohydrolase (rxn01961), EC 3.1.3.5, 3.1.3.5
   H2O + XMP => Phosphate + H+ + Xanthosine  (cytosol)

19. Xanthosine:orthophosphate ribosyltransferase (rxn01649), EC 2.4.2.1
   Phosphate + H+ + Xanthosine <=> XAN + Ribose 1-phosphate  (cytosol)

20. inosine:orthophosphate ribosyltransferase (rxn01358), EC 2.4.2.1, 2.4.2.15
   Phosphate + H+ + Inosine <=> HYXN + Ribose 1-phosphate  (cytosol)

21. IMP:pyrophosphate phosphoribosyltransferase (rxn00836), EC 2.4.2.8
   PRPP + HYXN => PPi + IMP  (cytosol)

22. Inosine 5'-monophosphate phosphohydrolase (rxn00831), EC 3.1.3.5, 3.1.3.5
   H2O + IMP => Phosphate + H+ + Inosine  (cytosol)

23. IMP 1,2-hydrolase (decyclizing) (rxn00832), EC 3.5.4.10
   H2O + IMP <=> FAICAR  (cytosol)

24. IMP:L-aspartate ligase (GDP-forming) (rxn00838), EC 6.3.4.4
   GTP + L-Aspartate + IMP <=> Phosphate + GDP + 2 H+ + Adenylosuccinate  (cytosol)

25. N6-(1,2-Dicarboxyethyl)AMP AMP-lyase (rxn00800), EC 4.3.2.2
   Adenylosuccinate <=> AMP + Fumarate  (cytosol)

26. 1-(5'-Phosphoribosyl)-5-amino-4-(N-succinocarboxamide)-imidazole (rxn03136), EC 4.3.2.2
   SAICAR <=> Fumarate + AICAR  (cytosol)

27. 10-Formyltetrahydrofolate:5'-phosphoribosyl-5-amino-4- (rxn03137), EC 2.1.2.3
   10-Formyltetrahydrofolate + AICAR => Tetrahydrofolate + FAICAR  (cytosol)

28. Deoxyinosine:orthophosphate ribosyltransferase (rxn01985), EC 2.4.2.1, 2.4.2.4
   Phosphate + H+ + Deoxyinosine <=> HYXN + deoxyribose-1-phosphate  (cytosol)

29. P1,P4-Bis(5'-adenosyl) tetraphosphate nucleotidohydrolase (rxn00133), EC 3.6.1.17
   H2O + AppppA => ATP + AMP  (cytosol)

30. ATP:nucleoside-diphosphate phosphatransferase (rxn00237), EC 2.7.4.6
   ATP + GDP <=> ADP + GTP  (cytosol)

31. ATP:nucleoside-diphosphate phosphatransferase (rxn00238), EC 2.7.4.6
   ATP + NDP <=> ADP + NTP  (cytosol)

32. Guanosine 5'-triphosphate pyrophosphohydrolase (rxn00301), EC 3.6.1.8, 3.6.1.19
   H2O + GTP => PPi + GMP  (cytosol)

33. ATP:GTP 3'-pyrophosphotransferase (rxn00303), EC 2.7.6.5
   ATP + GTP => AMP + Guanosine 5'-triphosphate,3'-diphosphate  (cytosol)

34. GTP:pyruvate O2-phosphotransferase (rxn00304), EC 2.7.1.40
   GDP + Phosphoenolpyruvate => Pyruvate + GTP  (cytosol)

35. GTP pyrophosphate-lyase (cyclizing) (rxn00307), EC 4.6.1.1, 4.6.1.2
   GTP => PPi + cGMP  (cytosol)

36. ATP:nucleoside-diphosphate phosphatransferase (rxn00515), EC 2.7.4.6
   ATP + IDP <=> ADP + ITP  (cytosol)

37. Inosine 5'-triphosphate pyrophosphohydrolase (rxn00514), EC 3.6.1.8, 3.6.1.19
   H2O + ITP => PPi + IMP  (cytosol)

38. ADPribose ribophosphohydrolase (rxn00775), EC 3.6.1.13
   H2O + ADPribose => AMP + ribose-5-phosphate  (cytosol)

39. 5-Phosphoribosylamine:pyrophosphate phosphoribosyltransferase (rxn00790), EC 2.4.2.14
   H2O + L-Glutamine + PRPP => PPi + L-Glutamate + 5-Phosphoribosylamine  (cytosol)

40. 5-Phospho-D-ribosylamine:glycine ligase (ADP-forming) (rxn02895), EC 6.3.4.13
   ATP + Glycine + 5-Phosphoribosylamine => ADP + Phosphate + H+ + GAR  (cytosol)

41. 10-Formyltetrahydrofolate:5'-phosphoribosylglycinamide (rxn03004), EC 2.1.2.2
   10-Formyltetrahydrofolate + GAR => H+ + Tetrahydrofolate + N-Formyl-GAR  (cytosol)

42. 5'-Phosphoribosylformylglycinamide:L-glutamine amido-ligase (rxn03084), EC 6.3.5.3
   H2O + ATP + L-Glutamine + N-Formyl-GAR => ADP + Phosphate + L-Glutamate + H+ + 5'-Phosphoribosylformylglycinamidine  (cytosol)

43. 2-(Formamido)-N1-(5-phosphoribosyl)acetamidine cyclo-ligase (rxn02937), EC 6.3.3.1
   ATP + 5'-Phosphoribosylformylglycinamidine <=> ADP + Phosphate + H+ + AIR  (cytosol)

44. P1,P4-Bis(5'-nucleosyl)-tetraphosphate nucleotidohydrolase (rxn00918), EC 3.6.1.17
   H2O + GppppG => GTP + GMP  (cytosol)

45. P1,P4-Bis(5'-nucleosyl)-tetraphosphate nucleotidohydrolase (rxn02020), EC 3.6.1.17
   H2O + XppppX => XMP + XTP  (cytosol)

46. XTP pyrophosphohydrolase (rxn01962), EC 3.6.1.19
   H2O + XTP => PPi + XMP  (cytosol)

47. ATP:nucleoside-diphosphate phosphatransferase (rxn02517), EC 2.7.4.6
   ATP + dIDP <=> ADP + dITP  (cytosol)

48. 2'-Deoxyinosine-5'-triphosphate pyrophosphohydrolase (rxn02518), EC 3.6.1.19
   H2O + dITP => PPi + dIMP  (cytosol)

49. 2',3'-Cyclic AMP 3'-nucleotidohydrolase (rxn02521), EC 3.1.4.16
   H2O + 2',3'-Cyclic AMP => 3'-AMP  (cytosol)

50. 3'-Adenosine monophosphate phosphohydrolase (rxn01139), EC 3.1.3.6
   H2O + 3'-AMP => Phosphate + H+ + Adenosine  (cytosol)

51. 1-(5'-Phosphoribosyl)-5-amino-4-imidazolecarboxamide:pyrophosphate (rxn03039), EC 2.4.2.7
   PRPP + 5-Amino-4-imidazolecarboxyamide => PPi + AICAR  (cytosol)

52. 1-(5-Phosphoribosyl)-5-amino-4-carboxyimidazole:L-aspartate ligase (rxn03147), EC 6.3.2.6
   ATP + L-Aspartate + 5'-Phosphoribosyl-4-carboxy-5-aminoimidazole => ADP + Phosphate + 2 H+ + SAICAR  (cytosol)

53. 2',3'-Cyclic GMP 3'-nucleotidohydrolase (rxn03483), EC 3.1.4.16
   H2O + 2',3'-Cyclic GMP => Gp  (cytosol)

54. Guanosine 3'-phosphate phosphohydrolase (rxn01549), EC 3.1.3.6
   H2O + Gp => Phosphate + H+ + Guanosine  (cytosol)

55. Ribonucleotide reductase: GTP (rxn05234), EC 1.17.4.2
   GTP + trdrd => H2O + dGTP + trdox  (cytosol)

56. 2'-Deoxyguanosine 5'-triphosphate pyrophosphohydrolase (rxn01351), EC 3.6.1.19
   H2O + dGTP => PPi + dGMP  (cytosol)

57. 2'-Deoxyguanosine 5'-monophosphate phosphohydrolase (rxn01445), EC 3.1.3.5, 3.1.3.5
   H2O + dGMP => Phosphate + H+ + Deoxyguanosine  (cytosol)

58. dGTP triphosphohydrolase (rxn01352), EC 3.1.5.1
   H+ + Deoxyguanosine + Triphosphate => H2O + dGTP  (cytosol)

59. ATP:nucleoside-diphosphate phosphatransferase (rxn01353), EC 2.7.4.6
   ATP + dGDP <=> ADP + dGTP  (cytosol)

60. ATP:(d)GMP phosphotransferase (rxn01509), EC 2.7.4.12, 2.7.4.8
   ATP + dGMP <=> ADP + dGDP  (cytosol)

61. dATP:pyruvate O2-phosphotransferase (rxn01354), EC 2.7.1.40
   Phosphoenolpyruvate + dGDP => Pyruvate + dGTP  (cytosol)

62. (S)-Ureidoglycolate:NAD+ oxidoreductase (rxn02102), EC 1.1.1.154
   NADH + H+ + Oxalurate => NAD + Ureidoglycolate  (cytosol)

63. (S)-Ureidoglycolate:NADP+ oxidoreductase (rxn02103), EC 1.1.1.154
   NADP + Ureidoglycolate <=> NADPH + H+ + Oxalurate  (cytosol)